A KEGG organism pathway
Organism: Actinacidiphila glaucinigra (Prokaryotes > Bacteria > Actinomycetota > Actinacidiphila)
Projected from a reference pathway through KEGG orthologs, so not all of it need apply to this organism.

## Reaction sequence 1
1. L-Methionine => S-Adenosyl-L-methionine. Orthophosphate + Diphosphate + S-Adenosyl-L-methionine <=> ATP + L-Methionine + H2O (R00177, EC 2.5.1.6). Catalysed by S-adenosylmethionine synthetase: metK (OIE69_32270).
2. S-Adenosyl-L-methionine => S-Adenosyl-L-homocysteine. S-Adenosyl-L-methionine + DNA cytosine <=> S-Adenosyl-L-homocysteine + 5-Methylcytosine in DNA (R04858, EC 2.1.1.37). Catalysed by DNA (cytosine-5)-methyltransferase 1: OIE69_34020, OIE69_34025.
3. S-Adenosyl-L-homocysteine => L-Homocysteine. S-Adenosyl-L-homocysteine + H2O <=> Adenosine + L-Homocysteine (R00192, EC 3.13.2.1). Catalysed by adenosylhomocysteinase: OIE69_02485, ahcY (OIE69_24435).
4. L-Serine + L-Homocysteine => L-Cystathionine. L-Serine + L-Homocysteine <=> L-Cystathionine + H2O (R01290, EC 4.2.1.22). Catalysed by cystathionine beta-synthase: OIE69_24140.

## Reaction sequence 2
1. Choline => Betaine aldehyde. Choline + Acceptor <=> Betaine aldehyde + Reduced acceptor (R01025, EC 1.1.99.1). Catalysed by choline dehydrogenase: betA (OIE69_08240).
2. Betaine aldehyde => Betaine. Betaine aldehyde + NAD+ + H2O <=> Betaine + NADH + 2 H+ (R02565, EC 1.2.1.8). Catalysed by betaine-aldehyde dehydrogenase: OIE69_08235, OIE69_13380, OIE69_13410, OIE69_38005. Alternatively: Betaine aldehyde + NADP+ + H2O <=> Betaine + NADPH + 2 H+ (R02566, EC 1.2.1.8). Catalysed by betaine-aldehyde dehydrogenase: OIE69_08235, OIE69_13380, OIE69_13410, OIE69_38005.

## Reaction sequence 3 (genes listed for only part of it)
1. Tetrahydrofolate <=> 5,10-Methylenetetrahydrofolate. 5,10-Methylenetetrahydrofolate + Glycine + H2O <=> Tetrahydrofolate + L-Serine (R00945, EC 2.1.2.1). Catalysed by glycine hydroxymethyltransferase: OIE69_08210, OIE69_14225, OIE69_14740, OIE69_17155, OIE69_41110.
2. 5,10-Methylenetetrahydrofolate <=> 5,10-Methenyltetrahydrofolate. 5,10-Methylenetetrahydrofolate + NADP+ <=> 5,10-Methenyltetrahydrofolate + NADPH (R01220, EC 1.5.1.5). Catalysed by methylenetetrahydrofolate dehydrogenase (NADP+) / methenyltetrahydrofolate cyclohydrolase: OIE69_17210.
3. 5,10-Methenyltetrahydrofolate <=> 10-Formyltetrahydrofolate. 5,10-Methenyltetrahydrofolate + H2O <=> 10-Formyltetrahydrofolate + H+ (R01655, EC 3.5.4.9). Catalysed by methylenetetrahydrofolate dehydrogenase (NADP+) / methenyltetrahydrofolate cyclohydrolase: OIE69_17210.
4. 10-Formyltetrahydrofolate <=> Tetrahydrofolate. Reaction R00943. No gene is listed for this step.

## Further reactions
L-Cystathionine => L-Cysteine. L-Cystathionine + H2O <=> L-Cysteine + Ammonia + 2-Oxobutanoate (R01001, EC 4.4.1.1). Catalysed by cystathionine gamma-lyase: OIE69_20420.
Tetrahydrofolate + N,N-Dimethylglycine => 5,10-Methylenetetrahydrofolate + Sarcosine. N,N-Dimethylglycine + Tetrahydrofolate + Oxygen <=> Sarcosine + 5,10-Methylenetetrahydrofolate + Hydrogen peroxide (R01564, EC 1.5.3.10). Catalysed by dimethylglycine oxidase: OIE69_08215.
5-Methyltetrahydrofolate <=> Tetrahydrofolate. 5-Methyltetrahydrofolate + L-Homocysteine <=> Tetrahydrofolate + L-Methionine (R00946, EC 2.1.1.13). Catalysed by 5-methyltetrahydrofolate--homocysteine methyltransferase: metH (OIE69_31225).
Tetrahydrofolate <=> 5,10-Methylenetetrahydrofolate. [Protein]-S8-aminomethyldihydrolipoyllysine + Tetrahydrofolate <=> Dihydrolipoylprotein + 5,10-Methylenetetrahydrofolate + Ammonia (R04125, EC 2.1.2.10). Catalysed by glycine cleavage system T protein (aminomethyltransferase): gcvT (OIE69_14215).
5,10-Methylenetetrahydrofolate <=> Tetrahydrofolate. 5,10-Methylenetetrahydrofolate + dUMP + NADPH + H+ <=> Tetrahydrofolate + dTMP + NADP+ (R06613, EC 2.1.1.148). Catalysed by thymidylate synthase (FAD): thyX (OIE69_13045).
5,10-Methylenetetrahydrofolate => 5-Methyltetrahydrofolate. 5-Methyltetrahydrofolate + NAD+ <=> 5,10-Methylenetetrahydrofolate + NADH + H+ (R07168, EC 1.5.1.54). Catalysed by methylenetetrahydrofolate reductase (NADH): metF (OIE69_28800).
5,10-Methenyltetrahydrofolate => Folinic acid. Folinic acid <=> 5,10-Methenyltetrahydrofolate + H2O (R02300, EC 2.1.2.10). Catalysed by glycine cleavage system T protein (aminomethyltransferase): gcvT.
Folinic acid => 5,10-Methenyltetrahydrofolate. ATP + Folinic acid + H+ <=> ADP + Orthophosphate + 5,10-Methenyltetrahydrofolate (R02301, EC 6.3.3.2). Catalysed by 5-formyltetrahydrofolate cyclo-ligase: OIE69_23475.
5,10-Methenyltetrahydrofolate => Tetrahydrofolate. 5'-Phosphoribosylglycinamide + 5,10-Methenyltetrahydrofolate + H2O <=> 5'-Phosphoribosyl-N-formylglycinamide + Tetrahydrofolate (R04326, EC 2.1.2.2). Catalysed by phosphoribosylglycinamide formyltransferase 1: purN (OIE69_17230).
10-Formyltetrahydrofolate => Tetrahydrofolate. 10-Formyltetrahydrofolate + H2O <=> Formate + Tetrahydrofolate (R00944, EC 3.5.1.10). Catalysed by formyltetrahydrofolate deformylase: purU (OIE69_22875).
10-Formyltetrahydrofolate <=> Tetrahydrofolate. 10-Formyltetrahydrofolate + 5'-Phosphoribosylglycinamide <=> Tetrahydrofolate + 5'-Phosphoribosyl-N-formylglycinamide (R04325, EC 2.1.2.2). Catalysed by phosphoribosylglycinamide formyltransferase 1: purN.
10-Formyltetrahydrofolate <=> Tetrahydrofolate. 10-Formyltetrahydrofolate + 1-(5'-Phosphoribosyl)-5-amino-4-imidazolecarboxamide <=> Tetrahydrofolate + 1-(5'-Phosphoribosyl)-5-formamido-4-imidazolecarboxamide (R04560, EC 2.1.2.3). Catalysed by phosphoribosylaminoimidazolecarboxamide formyltransferase / IMP cyclohydrolase: purH (OIE69_17225).
L-Homocysteine => L-Methionine. S-Methyl-L-methionine + L-Homocysteine <=> 2 L-Methionine (R11063, EC 2.1.1.10). Catalysed by homocysteine S-methyltransferase: mmuM (OIE69_12150).

## Other genes on the map
gcvP (OIE69_33365): aminomethyl-transferring glycine dehydrogenase [K00281; EC 1.4.4.2]
lpdA (OIE69_09345): dihydrolipoyl dehydrogenase [K00382; EC 1.8.1.4]
lpdA (OIE69_10015): dihydrolipoyl dehydrogenase [K00382; EC 1.8.1.4]
lpdA (OIE69_28400): dihydrolipoyl dehydrogenase [K00382; EC 1.8.1.4]
lpdA (OIE69_35740): dihydrolipoyl dehydrogenase [K00382; EC 1.8.1.4]
gcvH (OIE69_14220): glycine cleavage system protein GcvH [K02437]

The pathway described above: One carbon pool by folate - Actinacidiphila glaucinigra
KEGG pathway agla00670
Class: Metabolism > Metabolism of cofactors and vitamins

## Modules complete in this genome
Methionine degradation (M00035)
Cysteine biosynthesis, homocysteine + serine => cysteine (M00338)
Betaine biosynthesis, choline => betaine (M00555)
Glycine cleavage system (M00621)
